Phosphatidylserine biosynthesis in Bos grunniens

Class: Phospholipid metabolism. Proteins placed by automatic annotation (unreviewed entries).

Member: L-serine-phosphatidylethanolamine phosphatidyltransferase (EC 2.7.8.29). Genes: PTDSS2 (A0A8B9XSX2)
  a 1,2-diacyl-sn-glycero-3-phosphoethanolamine + L-serine = a 1,2-diacyl-sn-glycero-3-phospho-L-serine + ethanolamine [RHEA:27606]
  1-hexadecanoyl-2-(4Z,7Z,10Z,13Z,16Z,19Z-docosahexaenoyl)-sn-glycero-3-phosphoethanolamine + L-serine = 1-hexadecanoyl-2-(4Z,7Z,10Z,13Z,16Z,19Z-docosahexaenoyl)-sn-glycero-3-phosphoserine + ethanolamine [RHEA:41488]
  1-octadecanoyl-2-(5Z,8Z,11Z,14Z)-eicosatetraenoyl-sn-glycero-3-phosphoethanolamine + L-serine = 1-octadecanoyl-2-(5Z,8Z,11Z,14Z)-eicosatetraenoyl-sn-glycero-3-phosphoserine + ethanolamine [RHEA:41500]
  1-hexadecanoyl-2-(9Z-octadecenoyl)-sn-glycero-3-phosphoethanolamine + L-serine = 1-hexadecanoyl-2-(9Z-octadecenoyl)-sn-glycero-3-phospho-L-serine + ethanolamine [RHEA:41484]
  1-(1Z-octadecenyl)-2-(4Z,7Z,10Z,13Z,16Z,19Z-docosahexaenoyl)-sn-glycero-3-phosphoethanolamine + L-serine = 1-(1Z-octadecenyl)-2-(4Z,7Z,10Z,13Z,16Z,19Z-docosahexaenoyl)-sn-glycero-3-phospho-L-serine + ethanolamine [RHEA:41496]
  1-octadecanoyl-2-(9Z-octadecenoyl)-sn-glycero-3-phosphoethanolamine + L-serine = 1-octadecanoyl-2-(9Z-octadecenoyl)-sn-glycero-3-phospho-L-serine + ethanolamine [RHEA:40795]
  1-(1Z-octadecenyl)-2-(5Z,8Z,11Z,14Z- eicosatetraenoyl)-sn-glycero-3-phosphoethanolamine + L-serine = 1-(1Z-octadecenyl)-2-(5Z,8Z,11Z,14Z-eicosatetraenoyl)-sn-glycero-3-phospho-L-serine + ethanolamine [RHEA:41604]
  1-(1Z-octadecenyl)-2-(9Z-octadecenoyl)-sn-glycero-3-phosphoethanolamine + L-serine = 1-(1Z-octadecenyl)-2-(9Z-octadecenoyl)-sn-glycero-3-phospho-L-serine + ethanolamine [RHEA:41600]
  1-octadecanoyl-2-(4Z,7Z,10Z,13Z,16Z,19Z-docosahexaenoyl)-sn-glycero-3-phosphoethanolamine + L-serine = 1-octadecanoyl-2-(4Z,7Z,10Z,13Z,16Z,19Z-docosahexaenoyl)-sn-glycero-3-phosphoserine + ethanolamine [RHEA:41492]
Member: L-serine-phosphatidylethanolamine phosphatidyltransferase (EC 2.7.8.29). Genes: PTDSS1 (A0A8B9WLV6)
  a 1,2-diacyl-sn-glycero-3-phosphoethanolamine + L-serine = a 1,2-diacyl-sn-glycero-3-phospho-L-serine + ethanolamine [RHEA:27606]
  a 1,2-diacyl-sn-glycero-3-phosphocholine + L-serine = a 1,2-diacyl-sn-glycero-3-phospho-L-serine + choline [RHEA:45088]
